UMP biosynthesis via de novo pathway in Ruania alba

Class: Pyrimidine metabolism. Proteins placed by automatic annotation (unreviewed entries).

Sub-pathway: (S)-dihydroorotate from bicarbonate
Step 1 of 3: carbamoyl-phosphate synthase (glutamine-hydrolyzing) (EC 6.3.5.5); glutaminase (EC 3.5.1.2). Genes: carA (SAMN04488554_1447, A0A1H5FU37)
  hydrogencarbonate + L-glutamine + 2 ATP + H2O = carbamoyl phosphate + L-glutamate + 2 ADP + phosphate + 2 H(+) [RHEA:18633]
  L-glutamine + H2O = L-glutamate + NH4(+) [RHEA:15889]
Step 1 of 3: carbamoyl-phosphate synthase (glutamine-hydrolyzing) (EC 6.3.5.5); carbamoyl-phosphate synthase (ammonia) (EC 6.3.4.16). Genes: carB (SAMN04488554_1448, A0A1H5FU16)
  hydrogencarbonate + L-glutamine + 2 ATP + H2O = carbamoyl phosphate + L-glutamate + 2 ADP + phosphate + 2 H(+) [RHEA:18633]
  hydrogencarbonate + NH4(+) + 2 ATP = carbamoyl phosphate + 2 ADP + phosphate + 2 H(+) [RHEA:18029]
Step 2 of 3: aspartate carbamoyltransferase (EC 2.1.3.2). Genes: pyrB (SAMN04488554_1445, A0A1H5FTT3)
  carbamoyl phosphate + L-aspartate = N-carbamoyl-L-aspartate + phosphate + H(+) [RHEA:20013]
Step 3 of 3: dihydroorotase (EC 3.5.2.3). Genes: pyrC (SAMN04488554_1446, A0A1H5FTZ4)
  (S)-dihydroorotate + H2O = N-carbamoyl-L-aspartate + H(+) [RHEA:24296]

Sub-pathway: orotate from (S)-dihydroorotate (quinone route)
Step 1 of 1: dihydroorotate dehydrogenase (quinone) (EC 1.3.5.2). Genes: SAMN04488554_1318 (A0A1H5FEN4)
  (S)-dihydroorotate + a quinone = orotate + a quinol [RHEA:30187]

Sub-pathway: UMP from orotate
Step 1 of 2: orotate phosphoribosyltransferase (EC 2.4.2.10). Genes: pyrE (SAMN04488554_2252, A0A1H5KHK3)
  orotidine 5'-phosphate + diphosphate = orotate + 5-phospho-alpha-D-ribose 1-diphosphate [RHEA:10380]
Step 2 of 2: orotidine-5'-phosphate decarboxylase (EC 4.1.1.23). Genes: pyrF (SAMN04488554_1449, A0A1H5FU79)
  orotidine 5'-phosphate + H(+) = UMP + CO2 [RHEA:11596]
